Hexose metabolism in Stegodyphus mimosarum

Class: Carbohydrate metabolism. Proteins placed by automatic annotation (unreviewed entries).

Member: aldose 1-epimerase (EC 5.1.3.3). Genes: X975_14108 (A0A087UEI6)
  alpha-D-glucose = beta-D-glucose [RHEA:10264]
  alpha-D-galactose = beta-D-galactose [RHEA:28675]
Member: hexokinase (EC 2.7.1.1); glucokinase (EC 2.7.1.2). Genes: X975_24269 (A0A087UWP9)
  D-glucose + ATP = D-glucose 6-phosphate + ADP + H(+) [RHEA:17825]
  a D-hexose + ATP = a D-hexose 6-phosphate + ADP + H(+) [RHEA:22740]
  D-fructose + ATP = D-fructose 6-phosphate + ADP + H(+) [RHEA:16125]
Member: hexokinase (EC 2.7.1.1); glucokinase (EC 2.7.1.2). Genes: X975_00251 (A0A087TWB0), X975_26346 (A0A087U221)
  D-glucose + ATP = D-glucose 6-phosphate + ADP + H(+) [RHEA:17825]
  a D-hexose + ATP = a D-hexose 6-phosphate + ADP + H(+) [RHEA:22740]
  D-fructose + ATP = D-fructose 6-phosphate + ADP + H(+) [RHEA:16125]
  D-mannose + ATP = D-mannose 6-phosphate + ADP + H(+) [RHEA:11028]
